MapMan bin: DNA damage response > DNA repair polymerase activities > DNA polymerase theta (TEB)
Species: Oryza sativa ssp. japonica
Database: MapMan bin assignment (PLAZA 5.0)
Identifier: 14.2.2
Parent bin: DNA damage response > DNA repair polymerase activities

Genes assigned to this bin (1):
- LOC9271500 (helicase and polymerase-containing protein TEBICHI)
